# RNA polymerase - Halanaerobium hydrogeniformans
KEGG pathway has03020
Organism: Halanaerobium hydrogeniformans (Prokaryotes > Bacteria > Clostridia > Halanaerobium)
Derived from the reference map by orthology, which does not show that the pathway is active here.
Class: Genetic Information Processing > Transcription

Genes:
* Halsa_1585: DNA-directed RNA polymerase, omega subunit [K03060; EC 2.7.7.6]
* Halsa_1894: DNA-directed RNA polymerase, alpha subunit [K03040; EC 2.7.7.6]
* Halsa_1928: DNA-directed RNA polymerase, beta' subunit [K03046; EC 2.7.7.6]
* Halsa_1929: DNA-directed RNA polymerase, beta subunit [K03043; EC 2.7.7.6]
